Efferocytosis - Celeribacter baekdonensis
KEGG pathway cbak04148
Organism: Celeribacter baekdonensis (Prokaryotes > Bacteria > Alphaproteobacteria > Celeribacter)
The steps and any description are KEGG's general ones. This genome's genes are matched to them by orthology.
Only part of this genome's gene assignments is listed here.
Class: Cellular Processes > Transport and catabolism

[Genes]
  petA (DA792_16250): ubiquinol-cytochrome c reductase iron-sulfur subunit [K00411; EC 7.1.1.8]
  rocF (DA792_07660): arginase [K01476; EC 3.5.3.1]
